A KEGG organism pathway
Organism: Limihaloglobus sulfuriphilus (Prokaryotes > Bacteria > Planctomycetota > Limihaloglobus)
Genes are placed on KEGG's reference pathway by orthology. The organism may not use every step.
Only part of this genome's gene assignments is listed here.

## Reaction sequence 1
1) Oxaloacetate + Acetyl-CoA <=> Citrate. Citrate + CoA <=> Acetyl-CoA + H2O + Oxaloacetate (R00351, EC 2.3.3.1, 2.3.3.5). Catalysed by citrate synthase: gltA (SMSP2_02113).
2) Citrate <=> Isocitrate. Citrate <=> cis-Aconitate + H2O (R01325, EC 4.2.1.3). Catalysed by aconitate hydratase: dmdA_1 (SMSP2_00062). Then: Isocitrate <=> cis-Aconitate + H2O (R01900, EC 4.2.1.3). Catalysed by aconitate hydratase: dmdA_1. Alternatively: Citrate <=> Isocitrate (R01324, EC 4.2.1.3). Catalysed by aconitate hydratase: dmdA_1.
3) Isocitrate => 2-Oxoglutarate. Isocitrate + NADP+ <=> Oxalosuccinate + NADPH + H+ (R01899, EC 1.1.1.42). Catalysed by isocitrate dehydrogenase: icd (SMSP2_02581). Then: Oxalosuccinate <=> 2-Oxoglutarate + CO2 (R00268, EC 1.1.1.42). Catalysed by isocitrate dehydrogenase: icd. Alternatively: Isocitrate + NADP+ <=> 2-Oxoglutarate + CO2 + NADPH + H+ (R00267, EC 1.1.1.42). Catalysed by isocitrate dehydrogenase: icd.

## Reaction sequence 2
1) Pyruvate + Thiamin diphosphate => 2-(alpha-Hydroxyethyl)thiamine diphosphate. Pyruvate + Thiamin diphosphate <=> 2-(alpha-Hydroxyethyl)thiamine diphosphate + CO2 (R00014, EC 1.2.4.1). Catalysed by pyruvate dehydrogenase E1 component subunit alpha: acoA_1 (SMSP2_00113); pyruvate dehydrogenase E1 component subunit beta: bfmBAB (SMSP2_00114).
2) 2-(alpha-Hydroxyethyl)thiamine diphosphate + Enzyme N6-(lipoyl)lysine <=> [Dihydrolipoyllysine-residue acetyltransferase] S-acetyldihydrolipoyllysine + Thiamin diphosphate (R03270, EC 1.2.4.1). Catalysed by pyruvate dehydrogenase E1 component subunit alpha: acoA_1; pyruvate dehydrogenase E1 component subunit beta: bfmBAB.
3) [Dihydrolipoyllysine-residue acetyltransferase] S-acetyldihydrolipoyllysine <=> Acetyl-CoA + Enzyme N6-(dihydrolipoyl)lysine. Acetyl-CoA + Enzyme N6-(dihydrolipoyl)lysine <=> CoA + [Dihydrolipoyllysine-residue acetyltransferase] S-acetyldihydrolipoyllysine (R02569, EC 2.3.1.12). Catalysed by pyruvate dehydrogenase E2 component (dihydrolipoyllysine-residue acetyltransferase): pdhC (SMSP2_00115), odhB (SMSP2_02971).
Alternative to steps 1-3: Pyruvate => Acetyl-CoA. Pyruvate + CoA + NAD+ <=> Acetyl-CoA + CO2 + NADH + H+ (R00209, EC 1.2.1.104). Catalysed by pyruvate dehydrogenase E1 component subunit alpha: acoA_1; pyruvate dehydrogenase E1 component subunit beta: bfmBAB; dihydrolipoyl dehydrogenase: lpd (SMSP2_01524), SMSP2_02974; pyruvate dehydrogenase E2 component (dihydrolipoyllysine-residue acetyltransferase): pdhC, odhB. Alternatively: 2 Reduced ferredoxin + Acetyl-CoA + CO2 + 2 H+ <=> 2 Oxidized ferredoxin + Pyruvate + CoA (R01196, EC 1.2.7.1). Catalysed by pyruvate-ferredoxin/flavodoxin oxidoreductase: nifJ (SMSP2_02702). Alternatively: Pyruvate + CoA + Oxidized flavodoxin <=> Acetyl-CoA + CO2 + Reduced flavodoxin (R10866, EC 1.2.8.1). Catalysed by pyruvate-ferredoxin/flavodoxin oxidoreductase: nifJ.
4) Enzyme N6-(dihydrolipoyl)lysine <=> Enzyme N6-(lipoyl)lysine. Enzyme N6-(dihydrolipoyl)lysine + NAD+ <=> Enzyme N6-(lipoyl)lysine + NADH + H+ (R07618, EC 1.8.1.4). Catalysed by dihydrolipoyl dehydrogenase: lpd, SMSP2_02974.

## Further reactions
Fumarate <=> (S)-Malate. (S)-Malate <=> Fumarate + H2O (R01082, EC 4.2.1.2). Catalysed by fumarate hydratase subunit alpha: ttdA (SMSP2_00807); fumarate hydratase subunit beta: fumA (SMSP2_00451).
Oxaloacetate => Phosphoenolpyruvate. GTP + Oxaloacetate <=> GDP + Phosphoenolpyruvate + CO2 (R00431, EC 4.1.1.32). Catalysed by phosphoenolpyruvate carboxykinase (GTP): pckG (SMSP2_00814).
Oxaloacetate => Phosphoenolpyruvate. ITP + Oxaloacetate <=> IDP + Phosphoenolpyruvate + CO2 (R00726, EC 4.1.1.32). Catalysed by phosphoenolpyruvate carboxykinase (GTP): pckG.
Pyruvate => Oxaloacetate. ATP + Pyruvate + HCO3- <=> ADP + Orthophosphate + Oxaloacetate (R00344, EC 6.4.1.1). Catalysed by pyruvate carboxylase subunit B: cfiA (SMSP2_02859).

This pathway is Citrate cycle (TCA cycle) - Limihaloglobus sulfuriphilus.
KEGG pathway pbas00020
Class: Metabolism > Carbohydrate metabolism

The citrate cycle (TCA cycle, Krebs cycle) is an important aerobic pathway for the final steps of the oxidation of carbohydrates and fatty acids. The cycle starts with acetyl-CoA, the activated form of acetate, derived from glycolysis and pyruvate oxidation for carbohydrates and from beta oxidation of fatty acids. The two-carbon acetyl group in acetyl-CoA is transferred to the four-carbon compound of oxaloacetate to form the six-carbon compound of citrate. In a series of reactions two carbons in citrate are oxidized to CO2 and the reaction pathway supplies NADH for use in the oxidative phosphorylation and other metabolic processes. The pathway also supplies important precursor metabolites including 2-oxoglutarate. At the end of the cycle the remaining four-carbon part is transformed back to oxaloacetate. According to the genome sequence data, many organisms seem to lack genes for the full cycle, but contain genes for specific segments.

## Modules complete in this genome
Citrate cycle, first carbon oxidation, oxaloacetate => 2-oxoglutarate (M00010)
Pyruvate oxidation, pyruvate => acetyl-CoA (M00307)
